Polyketide sugar unit biosynthesis - Bacillus amyloliquefaciens XH7
KEGG pathway bxh00523
Organism: Bacillus amyloliquefaciens XH7 (Prokaryotes > Bacteria > Bacilli > Bacillus)
Projected from a reference pathway through KEGG orthologs, so not all of it need apply to this organism.
Class: Metabolism > Metabolism of terpenoids and polyketides

dTDP-L-Rha biosynthesis, Glc-1P => dTDP-L-Rha (module M00793, complete in this genome)
Step 1: D-Glucose 1-phosphate => dTDP-glucose. dTTP + D-Glucose 1-phosphate <=> Diphosphate + dTDP-glucose (R02328, EC 2.7.7.24). Catalysed by glucose-1-phosphate thymidylyltransferase: spsI (BAXH7_03922).
Step 2: dTDP-glucose => dTDP-4-oxo-6-deoxy-D-glucose. dTDP-glucose <=> dTDP-4-oxo-6-deoxy-D-glucose + H2O (R06513, EC 4.2.1.46). Catalysed by dTDP-glucose 4,6-dehydratase: spsJ (BAXH7_03921).
Step 3: dTDP-4-oxo-6-deoxy-D-glucose <=> dTDP-4-dehydro-beta-L-rhamnose (R06514, EC 5.1.3.13). Catalysed by dTDP-4-dehydrorhamnose 3,5-epimerase: spsL (BAXH7_03919).
Step 4: dTDP-4-dehydro-beta-L-rhamnose => dTDP-L-rhamnose. dTDP-L-rhamnose + NADP+ <=> dTDP-4-dehydro-beta-L-rhamnose + NADPH + H+ (R02777, EC 1.1.1.133). Catalysed by dTDP-4-dehydrorhamnose reductase: spsK (BAXH7_03920).

Modules complete in this genome
- dTDP-L-Rha biosynthesis, Glc-1P => dTDP-L-Rha (M00793)
